Organism: Drosophila guanche. Proteins placed by automatic annotation (unreviewed entries).

Sub-pathway: 7,8-dihydroneopterin triphosphate from GTP
Step 1 of 1: GTP cyclohydrolase I (EC 3.5.4.16). Genes: DGUA_6G002039 (A0A3B0JGD3)
  GTP + H2O = 7,8-dihydroneopterin 3'-triphosphate + formate + H(+) [RHEA:17473]

Pathway: 7,8-dihydroneopterin triphosphate biosynthesis (cofactor biosynthesis) in Drosophila guanche.
